EMBL GEMs Lactobacillus senioris DSM 24302 JCM 17472: Cofactor and Prosthetic Group Biosynthesis
Organism: Lactobacillus senioris DSM 24302 JCM 17472
49 reactions and 33 genes.
The model file names no subsystems; reactions are grouped by the subsystem or pathway that their identifiers have in BiGG, VMH, KEGG or MetaCyc, so a group may be only a fragment of its pathway.

reaction | equation | compartment | EC | gene rule | PMID
3,4-Dihydroxy-2-butanone-4-phosphate synthase | D-Ribulose 5-phosphate → 3,4-dihydroxy-2-butanone 4-phosphate + Formate + H+ | cytosol | 4.1.99.12 | WP_056978240.1 | -
Riboflavin synthase | 4-(1-D-Ribitylamino)-5-aminouracil + 3,4-dihydroxy-2-butanone 4-phosphate → 6,7-Dimethyl-8-(1-D-ribityl)lumazine + 2 H2O + Phosphate | cytosol | 2.5.1.78 | WP_054668945.1 or WP_056978241.1 or (WP_054668945.1 and WP_056978241.1) | -
Riboflavin synthase | 2 6,7-Dimethyl-8-(1-D-ribityl)lumazine → 4-(1-D-Ribitylamino)-5-aminouracil + Riboflavin | cytosol | 2.5.1.9 | WP_054668945.1 or (WP_054668945.1 and WP_056978241.1) | -
Riboflavin kinase | ATP + Riboflavin → ADP + FMN + H+ | cytosol | 2.7.1.26 | WP_056978276.1 | -
FMN adenylyltransferase | ATP + FMN + H+ → FAD + Diphosphate | cytosol | 2.7.7.2 | WP_056978276.1 | -
Dihydrofolate synthase | ATP + Dihydropteroate + L-Glutamate → ADP + 7,8-Dihydrofolate + H+ + Phosphate | cytosol | 6.3.2.17 | WP_056978209.1 | -
Dihydrofolate reductase | 7,8-Dihydrofolate + H+ + NADPH ⇌ NADP+ + 5,6,7,8-Tetrahydrofolate | cytosol | 1.5.1.3 | WP_054670008.1 or WP_056978317.1 | -
Glutathione oxidoreductase | Oxidized glutathione + H+ + NADPH ⇌ 2 Reduced glutathione + NADP+ | cytosol | 1.8.1.7 | WP_056977191.1 or WP_056977492.1 | -
GTP cyclohydrolase I | GTP + H2O → 2-Amino-4-hydroxy-6-(erythro-1,2,3-trihydroxypropyl)dihydropteridine triphosphate + Formate + H+ | cytosol | 3.5.4.16 | - | -
Dihydroneopterin triphosphate pyrophosphatase | 2-Amino-4-hydroxy-6-(erythro-1,2,3-trihydroxypropyl)dihydropteridine triphosphate + H2O → Dihydroneopterin monophosphate + H+ + Diphosphate | cytosol | 3.6.1.67 | WP_056978311.1 | -
Dihydroneopterin monophosphate dephosphorylase | Dihydroneopterin monophosphate + H2O → Dihydroneopterin + Phosphate | cytosol | 3.6.1.- | WP_056977815.1 or WP_056978311.1 | -
GTP cyclohydrolase II (25drapp) | GTP + 3 H2O → 2,5-Diamino-6-(ribosylamino)-4-(3H)-pyrimidinone 5'-phosphate + Formate + 2 H+ + Diphosphate | cytosol | 3.5.4.25 | WP_056978240.1 | -
Diaminohydroxyphosphoribosylaminopryrimidine deaminase (25drapp) | 2,5-Diamino-6-(ribosylamino)-4-(3H)-pyrimidinone 5'-phosphate + H+ + H2O → 5-Amino-6-(5'-phosphoribosylamino)uracil + Ammonium | cytosol | 3.5.4.26 | - | -
5-amino-6-(5-phosphoribosylamino)uracil reductase | 5-Amino-6-(5'-phosphoribosylamino)uracil + H+ + NADPH → 5-Amino-6-(5'-phosphoribitylamino)uracil + NADP+ | cytosol | 1.1.1.193 | WP_056978239.1 | -
Pyrimidine phosphatase | 5-Amino-6-(5'-phosphoribitylamino)uracil + H2O → 4-(1-D-Ribitylamino)-5-aminouracil + Phosphate | cytosol | 3.1.3.- | - | -
GTP diphosphokinase | ATP + GTP → AMP + Guanosine 3'-diphosphate 5'-triphosphate + H+ | cytosol | 2.7.6.5 | WP_056978022.1 or WP_056978283.1 | -
Guanosine 3'-diphosphate 5'-triphosphate 3'-diphosphatase | Guanosine 3'-diphosphate 5'-triphosphate + H2O → GTP + Diphosphate | cytosol | 3.1.7.2 | - | -
Hydroxyethylthiazole kinase | 4-Methyl-5-(2-hydroxyethyl)-thiazole + ATP → 4-Methyl-5-(2-phosphoethyl)-thiazole + ADP + H+ | cytosol | 2.7.1.50 | WP_056977752.1 | -
Thiamine-phosphate diphosphorylase | 2-Methyl-4-amino-5-hydroxymethylpyrimidine diphosphate + 4-Methyl-5-(2-phosphoethyl)-thiazole + H+ → Diphosphate + Thiamin monophosphate | cytosol | 2.5.1.3 | WP_056977755.1 or WP_056977757.1 | -
Thiamine-phosphate kinase | ATP + Thiamin monophosphate → ADP + Thiamine diphosphate | cytosol | 2.7.4.16 | - | -
Acidphosphatase | 2 H2O + Thiamine diphosphate → H+ + 2 Phosphate + Thiamin | cytosol | 3.1.3.2 | - | -
Hydroxymethylpyrimidine kinase (ATP) | 4-Amino-5-hydroxymethyl-2-methylpyrimidine + ATP → 4-Amino-2-methyl-5-phosphomethylpyrimidine + ADP + H+ | cytosol | 2.7.1.49 | WP_056977295.1 or WP_056977755.1 | -
Phosphomethylpyrimidine kinase | 4-Amino-2-methyl-5-phosphomethylpyrimidine + ATP → 2-Methyl-4-amino-5-hydroxymethylpyrimidine diphosphate + ADP | cytosol | 2.7.4.7 | WP_056977295.1 or WP_056977755.1 | -
2-Methyl-4-amino-5-hydroxymethylpyrimidine diphosphatase | 2-Methyl-4-amino-5-hydroxymethylpyrimidine diphosphate + H2O → 4-Amino-2-methyl-5-phosphomethylpyrimidine + H+ + Phosphate | cytosol | - | WP_056977917.1 | -
Isopentenyl-diphosphate D-isomerase | Isopentenyl diphosphate ⇌ Dimethylallyl diphosphate | cytosol | 5.3.3.2 | WP_056978329.1 | -
Dimethylallyltranstransferase | Dimethylallyl diphosphate + Isopentenyl diphosphate → Geranyl diphosphate + Diphosphate | cytosol | 2.5.1.1 | WP_056978375.1 | -
Geranyltranstransferase | Geranyl diphosphate + Isopentenyl diphosphate → Farnesyl diphosphate + Diphosphate | cytosol | 2.5.1.10 | WP_056978375.1 | -
Octaprenyl pyrophosphate synthase | Farnesyl diphosphate + 5 Isopentenyl diphosphate → All-trans-Octaprenyl diphosphate + 5 Diphosphate | cytosol | 2.5.1.90 | - | -
1,4-dihydroxy-2-naphthoate octaprenyltransferase | 1,4-Dihydroxy-2-naphthoate + All-trans-Octaprenyl diphosphate → 2-Demethylmenaquinone 8 + CO2 + H+ + Diphosphate | cytosol | - | - | -
NAD diphosphatase | H2O + NAD+ → AMP + 2 H+ + NMN | cytosol | 3.6.1.9 | WP_056978519.1 | -
Nicotinamide-nucleotide adenylyltransferase | ATP + H+ + NMN → NAD+ + Diphosphate | cytosol | 2.7.7.18 | WP_056978406.1 | -
NAD kinase | ATP + NAD+ → ADP + H+ + NADP+ | cytosol | 2.7.1.23 | WP_056978021.1 | -
NADP phosphatase | H2O + NADP+ → NAD+ + Phosphate | cytosol | 3.1.3.- | - | -
NAD synthase (nh3) | ATP + Deamino-NAD+ + Ammonium → AMP + H+ + NAD+ + Diphosphate | cytosol | 6.3.1.5 | WP_056978036.1 | -
Nicotinamidase | H2O + Nicotinamide → Nicotinate + Ammonium | cytosol | 3.5.1.19 | WP_056978128.1 | -
Naphthoate synthase | O-Succinylbenzoyl-CoA → CoA + 1,4-Dihydroxy-2-naphthoate | cytosol | 4.1.3.36 | - | -
Pantothenate kinase | ATP + (R)-Pantothenate → D-4'-Phosphopantothenate + ADP + H+ | cytosol | 2.7.1.33 | WP_054670561.1 | -
Phosphopantothenate-cysteine ligase | D-4'-Phosphopantothenate + CTP + L-Cysteine → N-((R)-4-Phosphopantothenoyl)-L-cysteine + CMP + H+ + Diphosphate | cytosol | 6.3.2.5 | WP_056978369.1 | -
Phosphopantothenoylcysteine decarboxylase | N-((R)-4-Phosphopantothenoyl)-L-cysteine + H+ → CO2 + Pantetheine 4'-phosphate | cytosol | 4.1.1.36 | WP_056978369.1 | -
Pantetheine-phosphate adenylyltransferase | ATP + H+ + Pantetheine 4'-phosphate → Dephospho-CoA + Diphosphate | cytosol | 2.7.7.3 | WP_056977971.1 | -
Dephospho-CoA kinase | ATP + Dephospho-CoA → ADP + CoA + H+ | cytosol | 2.7.1.24 | WP_054669924.1 | -
Iron-sulfur cluster damage (peroxide, spontaneous) | 2 [4Fe-4S] iron-sulfur cluster + 2 H+ + Hydrogen peroxide → 2 [3Fe-4S] damaged iron-sulfur cluster + 2 Fe3+ + 2 H2O | cytosol | - | none (spontaneous) | -
Iron-sulfur cluster repair | [3Fe-4S] damaged iron-sulfur cluster + Fe2+ → [4Fe-4S] iron-sulfur cluster | cytosol | - | - | -
Hypothetical enyme | H2O + Pyridoxamine 5'-phosphate → Phosphate + Pyridoxamine | cytosol | 3.1.3.74 | WP_056978255.1 | -
Pyridoxamine kinase | ATP + Pyridoxamine → ADP + H+ + Pyridoxamine 5'-phosphate | cytosol | 2.7.1.35 | WP_056977295.1 | -
Pyridoxine 5-phosphate phosphatase | H2O + Pyridoxine 5'-phosphate → Phosphate + Pyridoxine | cytosol | 3.1.3.74 | WP_056978255.1 or WP_056978327.1 | -
Pyridoxine kinase | ATP + Pyridoxine → ADP + H+ + Pyridoxine 5'-phosphate | cytosol | 2.7.1.35 | WP_056977295.1 | -
Pyridoxal kinase | ATP + Pyridoxal → ADP + H+ + Pyridoxal 5'-phosphate | cytosol | 2.7.1.35 | WP_056977295.1 | -
Pyridoxal 5-phosphate phosphatase | H2O + Pyridoxal 5'-phosphate → Phosphate + Pyridoxal | cytosol | 3.1.3.74 | WP_056977389.1 or WP_056977917.1 or WP_056978255.1 or WP_056978327.1 | -